D-galactose detoxification

Organism: Humulus lupulus
Source: HopCyc enzyme list, placed on PMN pathways by enzyme name (computationally predicted pathway/genome database)

Reaction steps:
1. α-D-galactopyranose + ATP => H+ + α-D-galactose 1-phosphate + ADP (EC 2.7.1.6; GALACTOKIN-RXN)
   enzyme: galactokinase, encoded by 000063F.G119
2. H+ + α-D-galactose 1-phosphate + UTP => UDP-α-D-galactose + diphosphate (EC 2.7.7.10, 2.7.7.64; UTPHEXPURIDYLYLTRANS-RXN)
   enzyme: UDP-galactose pyrophosphorylase, encoded by 001497F.G13, 002533F.G24, 002671F.G8
3. UDP-α-D-galactose <=> UDP-α-D-glucose (EC 5.1.3.2; UDPGLUCEPIM-RXN)
   enzyme: UDP-glucose 4-epimerase, encoded by 005139F.G15, 002642F.G5, 002988F.G16

Genes (7): 000063F.G119, 001497F.G13, 002533F.G24, 002671F.G8, 005139F.G15, 002642F.G5, 002988F.G16

Identifier: PWY-3821
Synonyms: UDP-D-galatose biosynthesis (from D-galactose)
Pathway class: Detoxification
Linked pathways: UDP-α-D-glucose -> UDP-α-D-xylose biosynthesis -> sucrose biosynthesis I (from photosynthesis)
Evidence in the reference record: computational

Summary (from the reference record of this pathway):
Even at low concentrations, free galactose and its derivatives are toxic to plants. This has been shown to be due to the inhibition of incorporation of glucose into cellulose, which in turns results in an inhibition of elongation of growth. However the molecular basis galactose toxicity is unclear. Feeding inhibitory concentrations of external galactose to intact roots is linked to an increase in galactose-1-phosphate but a decrease of UDP-galactose. It was shown that galactose-1-phosphate can act as a competitive inhibitor of UTP:glucose-1-phosphate uridyl transferase thereby inhibiting the formation of UDP-glucose, a precursor of cellulose biosynthesis (note that it was subsequently argued that the concentration of galactose-1-phosphate used in the experiment is unlikely to be physiological [PMID 9225860]. Other studies using galactose-resistant cell lines offered UDP-galactose as the main toxic metabolite (resistant lines were characterized by increased levels of UDP-galactose-4-epimerase). Irrespective of the exact mode of toxicity, plants must exercise a tight control over the levels of free galactose and its phosphorylated derivatives. Although galactose degradation is often understood to occur via the transfer of the UDP moiety of UDP-glucose to galactose-1-phosphate to form UDP-galactose (Leloir pathway, see galactose degradation I (Leloir pathway)), the degradation of galactose has also been shown in plants to occur via the conversion of galactose-1-phosphate to UDP-galactose by an uridyltransferase using UTP as uridine diphosphate source. The uridylation of galactose-1-phosphate is followed by the epimerization of UDP-galactose into UDP-glucose which is thought to play a central role as 'branch point' metabolite (formation of glucose-1-phosphate for energy needs, synthesis of transportable sucrose, or cell-wall synthesis in developing seedlings).
